# Ether lipid metabolism - Sodalis ligni
KEGG pathway slig00565
Organism: Sodalis ligni (Prokaryotes > Bacteria > Enterobacteria > Sodalis)
Projected from a reference pathway through KEGG orthologs, so not all of it need apply to this organism.
Class: Metabolism > Lipid metabolism

## Reactions
  O-1-Alk-1-enyl-2-acyl-sn-glycero-3-phosphoethanolamine => 1-(1-Alkenyl)-sn-glycero-3-phosphoethanolamine. O-1-Alk-1-enyl-2-acyl-sn-glycero-3-phosphoethanolamine + H2O <=> 1-(1-Alkenyl)-sn-glycero-3-phosphoethanolamine + Carboxylate (R07379, EC 3.1.1.4). Catalysed by phospholipase A1/A2: pldA (GTU79_01745).
  1-Radyl-2-acyl-sn-glycero-3-phosphocholine => 1-Organyl-2-lyso-sn-glycero-3-phosphocholine. 1-Radyl-2-acyl-sn-glycero-3-phosphocholine + H2O <=> 1-Organyl-2-lyso-sn-glycero-3-phosphocholine + Carboxylate (R07387, EC 3.1.1.4). Catalysed by phospholipase A1/A2: pldA.
